Organism: Medicago truncatula
Source: MapMan bin assignment (PLAZA 5.0)

Genes assigned to this bin (1):
- Medtr4g113240

MapMan bin: RNA processing > organelle machinery > RNA modification > C-to-U RNA editing > PPR-type RNA editing factor activities > RNA editing factor (MEF7)
Identifier: 16.11.3.3.4.5
Parent bin: RNA processing > organelle machinery > RNA modification > C-to-U RNA editing > PPR-type RNA editing factor activities
